MapMan bin: Protein homeostasis > autophagy > phagophore expansion > ATG12-ATG5-ATG16 conjugation system > ATG12-conjugation E2 protein (ATG10)
Species: Oryza alta
Database: MapMan bin assignment (PLAZA 5.0)
Identifier: 19.3.3.3.4
Parent bin: Protein homeostasis > autophagy > phagophore expansion > ATG12-ATG5-ATG16 conjugation system

Genes assigned to this bin (4):
- GWHGAZTO030280
- GWHGAZTO015201
- GWHGAZTO067065
- GWHGAZTO079971
